# Chromatin organisation > post-translational histone modification > PRC1 bifunctional histone ubiquitination and methylation reader complex > core components > regulatory component EMF1

Organism: Cardamine hirsuta
Source: MapMan bin assignment (PLAZA 5.0)

Genes assigned to this bin (1):
- CARHR201690

Identifier: 12.3.6.1.3
Parent bin: Chromatin organisation > post-translational histone modification > PRC1 bifunctional histone ubiquitination and methylation reader complex > core components
